One subsystem of EMBL GEMs Altererythrobacter dongtanensis KCTC 22672, a genome-scale metabolic model of Altererythrobacter dongtanensis KCTC 22672: 3 reactions and 2 genes.
The model file names no subsystems; reactions are grouped by the subsystem or pathway that their identifiers have in BiGG, VMH, KEGG or MetaCyc, so a group may be only a fragment of its pathway.

reaction | equation | compartment | EC | gene rule | PMID
Acetoin dehydrogenase | Nicotinamide adenine dinucleotide + R Acetoin -> H+ + Nicotinamide adenine dinucleotide - reduced + Diacetyl | cytosol | 1.1.1.303 | WP_067674862.1 | -
Acetoin dehydrogenase | Nicotinamide adenine dinucleotide phosphate + R Acetoin -> H+ + Nicotinamide adenine dinucleotide phosphate - reduced + Diacetyl | cytosol | - | WP_067674862.1 | -
HCO3 equilibration reaction | CO2 + H2O <-> H+ + Bicarbonate | cytosol | 4.2.1.1 | WP_067679741.1 (can also be spontaneous) | -

Subsystem: Butanoate metabolism